DTDP-L-rhamnose biosynthesis in Christensenella hongkongensis

Class: Carbohydrate biosynthesis. Proteins placed by automatic annotation (unreviewed entries).

Member: dTDP-4-dehydrorhamnose 3,5-epimerase (EC 5.1.3.13). Genes: CHK_1651 (A0A0M2NKT3)
  dTDP-4-dehydro-6-deoxy-alpha-D-glucose = dTDP-4-dehydro-beta-L-rhamnose [RHEA:16969]
Other members. Genes: CHK_1653 (A0A0M2NK86)
